Thiamine diphosphate biosynthesis in Martelella mediterranea

Class: Cofactor biosynthesis. Proteins placed by automatic annotation (unreviewed entries).

Sub-pathway: 4-methyl-5-(2-phosphoethyl)-thiazole from 5-(2-hydroxyethyl)-4-methylthiazole
Step 1 of 1: hydroxyethylthiazole kinase (EC 2.7.1.50). Genes: thiM (EDC90_101615, A0A4R3NR15)
  5-(2-hydroxyethyl)-4-methylthiazole + ATP = 4-methyl-5-(2-phosphooxyethyl)-thiazole + ADP + H(+) [RHEA:24212]

Sub-pathway: thiamine phosphate from 4-amino-2-methyl-5-diphosphomethylpyrimidine and 4-methyl-5-(2-phosphoethyl)-thiazole
Step 1 of 1: thiamine phosphate synthase (EC 2.5.1.3). Genes: thiE (EDC90_101616, A0A4V2V462)
  4-methyl-5-(2-phosphooxyethyl)-thiazole + 4-amino-2-methyl-5-(diphosphooxymethyl)pyrimidine + H(+) = thiamine phosphate + diphosphate [RHEA:22328]
  2-(2-carboxy-4-methylthiazol-5-yl)ethyl phosphate + 4-amino-2-methyl-5-(diphosphooxymethyl)pyrimidine + 2 H(+) = thiamine phosphate + CO2 + diphosphate [RHEA:47848]
  2-[(2R,5Z)-2-carboxy-4-methylthiazol-5(2H)-ylidene]ethyl phosphate + 4-amino-2-methyl-5-(diphosphooxymethyl)pyrimidine + 2 H(+) = thiamine phosphate + CO2 + diphosphate [RHEA:47844]

Not placed at a step:
Member: aminopyrimidine aminohydrolase (EC 3.5.99.2). Genes: EDC90_1002127 (A0A4R3NWW9)
  4-amino-5-aminomethyl-2-methylpyrimidine + H2O = 4-amino-5-hydroxymethyl-2-methylpyrimidine + NH4(+) [RHEA:31799]
  thiamine + H2O = 5-(2-hydroxyethyl)-4-methylthiazole + 4-amino-5-hydroxymethyl-2-methylpyrimidine + H(+) [RHEA:17509]
Other members. Genes: EDC90_101617 (A0A4R3NXN4)
